A KEGG organism pathway
Organism: Pseudalgibacter alginicilyticus (Prokaryotes > Bacteria > Bacteroidota > Pseudalgibacter)
The steps and any description are KEGG's general ones. This genome's genes are matched to them by orthology.

Reactions:
* Glycerone phosphate => D-Glyceraldehyde 3-phosphate. D-Glyceraldehyde 3-phosphate <=> Glycerone phosphate (R01015, EC 5.3.1.1). Catalysed by triosephosphate isomerase (TIM): APS56_04945.
* Phytic acid => D-myo-Inositol 1,2,4,5,6-pentakisphosphate. Phytic acid + H2O <=> D-myo-Inositol 1,2,4,5,6-pentakisphosphate + Orthophosphate (R03371, EC 3.1.3.8). Catalysed by 3-phytase: APS56_11930.

Name of this pathway: Inositol phosphate metabolism - Pseudalgibacter alginicilyticus
KEGG pathway ahz00562
Class: Metabolism > Carbohydrate metabolism
